CTP biosynthesis via de novo pathway in Robiginitalea biformata HTCC2501

Class: Pyrimidine metabolism. Proteins placed by automatic annotation (unreviewed entries).

Sub-pathway: UDP from UMP (UMPK route)
Step 1 of 1: UMP kinase (EC 2.7.4.22). Genes: pyrH (RB2501_03830, A4CGD6)
  UMP + ATP = UDP + ADP [RHEA:24400]

Sub-pathway: CTP from UDP
Step 2 of 2: CTP synthase (glutamine hydrolyzing) (EC 6.3.4.2). Genes: pyrG (RB2501_12532, A4CNB3)
  UTP + L-glutamine + ATP + H2O = CTP + L-glutamate + ADP + phosphate + 2 H(+) [RHEA:26426]
  L-glutamine + H2O = L-glutamate + NH4(+) [RHEA:15889]
  UTP + NH4(+) + ATP = CTP + ADP + phosphate + 2 H(+) [RHEA:16597]
